Organism: Pseudomyxococcus hansupus. Proteins placed by automatic annotation (unreviewed entries).

Sub-pathway: 7,8-dihydrofolate from 2-amino-4-hydroxy-6-hydroxymethyl-7,8-dihydropteridine diphosphate and 4-aminobenzoate
Step 1 of 2: dihydropteroate synthase (EC 2.5.1.15). Genes: A176_002550 (A0A0H4WVK7)
  (7,8-dihydropterin-6-yl)methyl diphosphate + 4-aminobenzoate = 7,8-dihydropteroate + diphosphate [RHEA:19949]
Step 2 of 2: tetrahydrofolate synthase (EC 6.3.2.17); dihydrofolate synthase (EC 6.3.2.12). Genes: A176_004323 (A0A0H4WVI5)
  (6S)-5,6,7,8-tetrahydrofolyl-(gamma-L-Glu)(n) + L-glutamate + ATP = (6S)-5,6,7,8-tetrahydrofolyl-(gamma-L-Glu)(n+1) + ADP + phosphate + H(+) [RHEA:10580]
  7,8-dihydropteroate + L-glutamate + ATP = 7,8-dihydrofolate + ADP + phosphate + H(+) [RHEA:23584]
  10-formyltetrahydrofolyl-(gamma-L-Glu)(n) + L-glutamate + ATP = 10-formyltetrahydrofolyl-(gamma-L-Glu)(n+1) + ADP + phosphate + H(+) [RHEA:51904]
  (6R)-5,10-methylenetetrahydrofolyl-(gamma-L-Glu)(n) + L-glutamate + ATP = (6R)-5,10-methylenetetrahydrofolyl-(gamma-L-Glu)(n+1) + ADP + phosphate + H(+) [RHEA:51912]

Sub-pathway: 5,6,7,8-tetrahydrofolate from 7,8-dihydrofolate
Step 1 of 1: dihydrofolate reductase (EC 1.5.1.3). Genes: A176_000952 (A0A0H4WRS7)
  (6S)-5,6,7,8-tetrahydrofolate + NADP(+) = 7,8-dihydrofolate + NADPH + H(+) [RHEA:15009]

Not placed at a step:
Other members. Genes: A176_000971 (A0A0H4WMT4)

Pathway: tetrahydrofolate biosynthesis (cofactor biosynthesis) in Pseudomyxococcus hansupus.
